Pathway: Flagellar assembly - Legionella spiritensis
KEGG pathway lss02040
Organism: Legionella spiritensis (Prokaryotes > Bacteria > other Gammaproteobacteria > Legionella)
Projected from a reference pathway through KEGG orthologs, so not all of it need apply to this organism.
Class: Cellular Processes > Cell motility

Genes:
- fliE (NCTC12082_00992): flagellar hook-basal body complex protein FliE [K02408]
- fliF (NCTC12082_00991): flagellar M-ring protein FliF [K02409]
- fliG (NCTC12082_00990): flagellar motor switch protein FliG [K02410]
- fliH (NCTC12082_00989): flagellar assembly protein FliH [K02411]
- fliI (NCTC12082_00988): nucleotide binding protein FliI [K02412; EC 7.4.2.8]
- fliJ (NCTC12082_00987): flagellar FliJ protein [K02413]
- fliK (NCTC12082_00818): flagellar hook-length control protein FliK [K02414]
- fliM (NCTC12082_01099): flagellar protein [K02416]
- fliN (NCTC12082_01098): flagellar motor switch protein FliN [K02417]
- fliO (NCTC12082_01097): flagellar assembly protein FliO [K02418]
- fliP (NCTC12082_01096): flagellar biosynthetic protein FliP [K02419]
- fliQ (NCTC12082_01095): flagellar biosynthetic protein FliQ [K02420]
- fliR (NCTC12082_01094): flagellar biosynthetic protein FliR [K02421]
- flhA (NCTC12082_01092): flagellar biosynthesis protein FlhA [K02400]
- flhB_1 (NCTC12082_01093): flagellar biosynthetic protein FlhB [K02401]
- flgA (NCTC12082_00868): flagella basal body P-ring formation protein FlgA [K02386]
- flgB (NCTC12082_00172): flagellar basal-body rod protein FlgB [K02387]
- flgC (NCTC12082_00173): flagellar basal-body rod protein FlgC [K02388]
- flgD (NCTC12082_00174): flagellar basal-body rod modification protein FlgD [K02389]
- flgE (NCTC12082_00175): flagellar hook protein FlgE [K02390]
- flgF (NCTC12082_00176): flagellar basal-body rod protein FlgF [K02391]
- flgG (NCTC12082_00177): flagellar basal-body rod protein FlgG [K02392]
- flgH (NCTC12082_00178): flagellar L-ring protein FlgH [K02393]
- flgI (NCTC12082_00179): flagellar P-ring protein (precursor) FlgI [K02394]
- flgJ (NCTC12082_00180): muramidase, peptidoglycan hydrolase FlgJ [K02395]
- flgK (NCTC12082_00181): flagellar hook-associated protein 1 FlgK [K02396]
- flgL (NCTC12082_00182): flagellar hook-associated protein 3 FlgL [K02397]
- arfA (NCTC12082_01948): sodium-type flagellar protein [K21218]
- fliC (NCTC12082_00579): flagellin [K02406]
- fliD (NCTC12082_00581): flagellar hook-associated protein 2 [K02407]
- fliS (NCTC12082_00582): flagellar protein FliS [K02422]
- motA_1 (NCTC12082_01088): chemotaxis protein MotA [K02556]
- motA_2 (NCTC12082_01136): chemotaxis protein MotA [K02556]
- motB_1 (NCTC12082_01087): flagellar motor protein MotB [K02557]
- motB_2 (NCTC12082_01137): chemotaxis protein MotB [K02557]
- flgM (NCTC12082_00869): negative regulator of flagellin synthesis FlgM [K02398]
- NCTC12082_00870: flagella synthesis protein FlgN [K02399]
- rpoD (NCTC12082_02629): RNA polymerase sigma 70 factor (RpoD) [K03086]
- zraR_1 (NCTC12082_00294): sigma54 specific transcriptional regulator, flagellar regulatory protein A [K10941]
- rpoN (NCTC12082_02660): RNA polymerase sigma-54 factor (sigma-L) [K03092]
- qseF (NCTC12082_00993): sigma 54-dependent response regulator [K10943]
- fliA (NCTC12082_01089): flagellar biosynthesis sigma factor FliA [K02405]
